GMP biosynthesis in Beauveria bassiana ARSEF 2860

Class: Purine metabolism. Proteins placed by automatic annotation (unreviewed entries).

Sub-pathway: GMP from XMP (L-Gln route)
Step 1 of 1: GMP synthase (glutamine-hydrolyzing) (EC 6.3.5.2). Genes: BBA_02998 (J4URH0)
  XMP + L-glutamine + ATP + H2O = GMP + L-glutamate + AMP + diphosphate + 2 H(+) [RHEA:11680]
